Organism: Marine Group I thaumarchaeote SCGC AAA799-N04. Proteins placed by automatic annotation (unreviewed entries).

Sub-pathway: 5-aminolevulinate from L-glutamyl-tRNA(Glu)
Step 1 of 2: glutamyl-tRNA reductase (EC 1.2.1.70). Genes: hemA (AAA799N04_01218, A0A081RME4)
  (S)-4-amino-5-oxopentanoate + tRNA(Glu) + NADP(+) = L-glutamyl-tRNA(Glu) + NADPH + H(+) [RHEA:12344]

Sub-pathway: coproporphyrinogen-III from 5-aminolevulinate
Step 1 of 4: porphobilinogen synthase (EC 4.2.1.24). Genes: hemB (AAA799N04_01219, A0A081RME5)
  2 5-aminolevulinate = porphobilinogen + 2 H2O + H(+) [RHEA:24064]

Pathway: protoporphyrin-IX biosynthesis (porphyrin-containing compound metabolism) in Marine Group I thaumarchaeote SCGC AAA799-N04.
